A KEGG organism pathway
Organism: Hoeflea alexandrii (Prokaryotes > Bacteria > Alphaproteobacteria > Hoeflea)
Projected from a reference pathway through KEGG orthologs, so not all of it need apply to this organism.
Only part of this genome's gene assignments is listed here.

## Interactions and regulation (reference wiring, genes placed by orthology)
* Key: -> activation, -| inhibition, => induced expression, =| repressed expression, --- binding, -+- dissociation, ..> indirect effect, -/- lost interaction, ... state change.
* beta-Lactam antibiotics -| ABWH89_02920 [mrcA]; ABWH89_19065 [acrA]/ABWH89_22605 [acrA]
* beta-Lactam antibiotics -> ABWH89_08205 [oppF] (indirect effect)

## Genes
* ABWH89_19065: efflux RND transporter periplasmic adaptor subunit [K03585]
* ABWH89_22605: efflux RND transporter periplasmic adaptor subunit [K03585]
* ABWH89_02920: transglycosylase domain-containing protein [K05366; EC 2.4.99.28, 3.4.16.4]
* ABWH89_08205: oligopeptide/dipeptide ABC transporter ATP-binding protein [K10823]

The pathway described above: beta-Lactam resistance - Hoeflea alexandrii
KEGG pathway hoax01501
Class: Human Diseases > Drug resistance: antimicrobial

The beta-lactam antibiotics are the most widely used group of antibiotics, which exert their effect by interfering with the structural crosslinking of peptidoglycans in bacterial cell walls. Over the past decades, a rapid increase in the number of beta-lactam-resistant clinical isolates is observed. Bacterial resistance to beta-lactam antibiotics can be achieved by any of the following strategies: producing inactivating enzymes called beta-lactamases, altering the beta-lactam targets of penicillin-binding proteins (PBPs), reducing transport of beta-lactams into the periplasmic space via changes in porins, and using the mechanisms for exclusion of beta-lactams by way of efflux pumps. Resistance may result from intrinsic properties of organisms, through gene mutations, and through plasmid- and transposon-specified genes.
